MapMan bin: Lipid metabolism > lipid degradation > fatty acid degradation > alternative beta-oxidation
Species: Cucumis sativus L.
Database: MapMan bin assignment (PLAZA 5.0)
Identifier: 5.7.3.3
Parent bin: Lipid metabolism > lipid degradation > fatty acid degradation
Child terms with annotated genes: Lipid metabolism > lipid degradation > fatty acid degradation > alternative beta-oxidation > monofunctional enoyl-CoA hydratase (1); Lipid metabolism > lipid degradation > fatty acid degradation > alternative beta-oxidation > monofunctionial hydroxyacyl-CoA dehydrogenase (1)

Lipid metabolism > lipid degradation > fatty acid degradation > alternative beta-oxidation > monofunctional enoyl-CoA hydratase (1):
- CsaV3_2G024540

Lipid metabolism > lipid degradation > fatty acid degradation > alternative beta-oxidation > monofunctionial hydroxyacyl-CoA dehydrogenase (1):
- CsaV3_3G014880
